Arginine and proline metabolism in Staphylococcus xylosus ERR2221131
Subsystem of AGORA2 Staphylococcus xylosus ERR2221131, a genome-scale metabolic model of Staphylococcus xylosus ERR2221131, version 2.01. It holds 27 reactions and 27 genes.

1. 5-deoxyadenosine nuclosidase
   5-Deoxyadenosine + H2O -> 5-deoxyribose + Adenine  (cytosol)

2. acetylornithine transaminase, EC 2.6.1.11
   N(2)-acetyl-L-ornithine + 2-Oxoglutarate <-> 2-acetamido-5-oxopentanoate + L-glutamate  (cytosol)
   MetaNetX MNXR30610

3. ornithine transacetylase, EC 2.3.1.35
   N(2)-acetyl-L-ornithine + L-glutamate <-> N-acetyl-L-glutamate(2-) + Ornithine  (cytosol)
   Genes: ERR2221131.contigs.RAST.CDS.908
   MetaNetX MNXR32051

4. acetylglutamate kinase, EC 2.7.2.8
   N-acetyl-L-glutamate(2-) + ATP -> N-acetyl-L-gamma-glutamyl phosphate(3-) + ADP  (cytosol)
   Genes: ERR2221131.contigs.RAST.CDS.909
   MetaNetX MNXR382

5. ornithine cyclodeaminase, EC 4.3.1.12
   Ornithine -> Ammonium + L-proline  (cytosol)
   Genes: ERR2221131.contigs.RAST.CDS.2385
   MetaNetX MNXR83536

6. L-ProlineNADP+ 5-oxidoreductase, EC 1.5.1.2
   NADP+ + L-proline <-> 1-Pyrroline-5-carboxylate + 2 H+ + NADPH  (cytosol)
   Genes: ERR2221131.contigs.RAST.CDS.1269
   MetaNetX MNXR7299

7. L-ProlineNAD+ 5-Oxidoreductase, EC 1.5.1.2, 1.5.99.8
   NAD+ + L-proline -> 1-Pyrroline-5-carboxylate + 2 H+ + NADH  (cytosol)
   Genes: ERR2221131.contigs.RAST.CDS.1269
   Rhea 14108; KEGG R01248; MetaNetX MNXR102303

8. Proline Dehydrogenase, EC 1.5.-.-, 1.5.99.8
   FAD + L-proline -> 1-Pyrroline-5-carboxylate + FADH2 + H+  (cytosol)
   Genes: ERR2221131.contigs.RAST.CDS.1023
   KEGG R10507; MetaNetX MNXR103187

9. ornithine transaminase, EC 2.6.1.13
   2-Oxoglutarate + Ornithine -> L-Glutamate 5-semialdehyde + L-glutamate  (cytosol)
   Genes: ERR2221131.contigs.RAST.CDS.906
   MetaNetX MNXR32050

10. Adenosylmethionine Decarboxylase, EC 4.1.1.50
   S-Adenosyl-L-methionine + H+ -> S-Adenosylmethioninamine + CO2  (cytosol)
   Rhea 15984; KEGG R00178; MetaNetX MNXR95455

11. allophanate hydrolase, EC 3.5.1.54
   Allophanate + H2O + 3 H+ -> 2 CO2 + 2 Ammonium  (cytosol)
   Genes: (ERR2221131.contigs.RAST.CDS.1372 or ERR2221131.contigs.RAST.CDS.2166) and (ERR2221131.contigs.RAST.CDS.2167 or ERR2221131.contigs.RAST.CDS.1373)
   MetaNetX MNXR81667

12. amidase, EC 3.5.1.4
   4-Guanidinobutanamide + H2O -> 4-Guanidinobutanoate + Ammonium  (cytosol)
   Genes: ERR2221131.contigs.RAST.CDS.748
   MetaNetX MNXR81677

13. amidase, EC 3.5.1.4
   H2O + 2-Phenylacetamide -> Ammonium + phenylacetate  (cytosol)
   Genes: ERR2221131.contigs.RAST.CDS.748
   MetaNetX MNXR81678

14. amidase, EC 3.5.1.4
   Acetamide + H2O -> Acetate + Ammonium  (cytosol)
   Genes: ERR2221131.contigs.RAST.CDS.748
   MetaNetX MNXR81680

15. amidase, EC 3.5.1.4
   Acrylamide + H2O -> acrylate + Ammonium  (cytosol)
   Genes: ERR2221131.contigs.RAST.CDS.748
   MetaNetX MNXR81681

16. arginine decarboxylase, EC 4.1.1.19
   L-arginine + H+ -> agmatinium(2+) + CO2  (cytosol)
   Genes: ERR2221131.contigs.RAST.CDS.285
   MetaNetX MNXR778

17. agmatinase, EC 3.5.3.11
   agmatinium(2+) + H2O -> Putrescine + Urea  (cytosol)
   MetaNetX MNXR558

18. urease, EC 3.5.1.5
   H2O + 2 H+ + Urea -> CO2 + 2 Ammonium  (cytosol)
   Genes: (ERR2221131.contigs.RAST.CDS.957 and ERR2221131.contigs.RAST.CDS.955 and ERR2221131.contigs.RAST.CDS.956) or (ERR2221131.contigs.RAST.CDS.951 and ERR2221131.contigs.RAST.CDS.953 and ERR2221131.contigs.RAST.CDS.952 and ERR2221131.contigs.RAST.CDS.954)
   MetaNetX MNXR84402

19. Carbamate kinase
   ATP + CO2 + Ammonium -> ADP + Carbamoyl phosphate + 2 H+  (cytosol)
   Genes: ERR2221131.contigs.RAST.CDS.2425

20. L-Erythro-4-Hydroxyglutamate:2-Oxoglutarate Aminotransferase, EC 2.6.1.1
   2-Oxoglutarate + erythro-4-hydroxy-L-glutamate(1-) -> 4-hydroxy-2-oxoglutarate(2-) + L-glutamate  (cytosol)
   Genes: ERR2221131.contigs.RAST.CDS.755 or ERR2221131.contigs.RAST.CDS.2204
   MetaNetX MNXR33771

21. 2-dehydro-3-deoxy-phosphogluconate aldolase, EC 4.1.2.14
   4-hydroxy-2-oxoglutarate(2-) <-> glyoxylate + Pyruvate  (cytosol)
   Genes: (ERR2221131.contigs.RAST.CDS.2372 or ERR2221131.contigs.RAST.CDS.2530) and (ERR2221131.contigs.RAST.CDS.2372 or ERR2221131.contigs.RAST.CDS.2530)
   MetaNetX MNXR1487

22. methylthioadenosine nucleosidase, EC 3.2.2.16
   5-Methylthioadenosine + H2O -> 5-Methylthio-D-ribose + Adenine  (cytosol)
   Genes: ERR2221131.contigs.RAST.CDS.1367 and ERR2221131.contigs.RAST.CDS.1367
   MetaNetX MNXR3638

23. Nitric Oxide Synthase (Intermediate Forming), EC 1.14.13.39
   L-arginine + H+ + NADPH + O2 -> H2O + NADP+ + N-(omega)-Hydroxyarginine  (cytosol)
   Genes: ERR2221131.contigs.RAST.CDS.791
   MetaNetX MNXR102006

24. N-(omega)-Hydroxyarginine,NADPH:oxygen oxidoreductase (nitric-oxide-forming), EC 1.14.13.165
   NADPH + 2 N-(omega)-Hydroxyarginine + 2 O2 -> 2 L-citrulline + 2 H2O + H+ + NADP+ + 2 Nitric oxide  (cytosol)
   Genes: ERR2221131.contigs.RAST.CDS.791
   MetaNetX MNXR79457

25. Proline dehydrogenase (trans-4-Hydroxy-L-proline), EC 1.5.99.8
   trans-4-hydroxy-L-proline + FAD <-> L-1-Pyrroline-3-hydroxy-5-carboxylate + FADH2 + H+  (cytosol)
   Genes: ERR2221131.contigs.RAST.CDS.1023
   MetaNetX MNXR85051

26. Spermidine acetyltransferase, EC 2.3.1.57
   Acetyl-CoA + Spermidine -> N(1)-acetylspermidinium(2+) + CoA + H+  (cytosol)
   Genes: ERR2221131.contigs.RAST.CDS.980
   MetaNetX MNXR104491

27. Spermidine acetyltransferase (N8), EC 2.3.1.57, 2.6.1.29
   Acetyl-CoA + Spermidine -> CoA + H+ + N(8)-acetylspermidinium(2+)  (cytosol)
   Genes: ERR2221131.contigs.RAST.CDS.980
   MetaNetX MNXR104492

Genes: ERR2221131.contigs.RAST.CDS.909, ERR2221131.contigs.RAST.CDS.1372, ERR2221131.contigs.RAST.CDS.2166, ERR2221131.contigs.RAST.CDS.2167, ERR2221131.contigs.RAST.CDS.1373, ERR2221131.contigs.RAST.CDS.748, ERR2221131.contigs.RAST.CDS.285, ERR2221131.contigs.RAST.CDS.2425, ERR2221131.contigs.RAST.CDS.2372, ERR2221131.contigs.RAST.CDS.2530, ERR2221131.contigs.RAST.CDS.755, ERR2221131.contigs.RAST.CDS.2204, ERR2221131.contigs.RAST.CDS.1367, ERR2221131.contigs.RAST.CDS.791, ERR2221131.contigs.RAST.CDS.2385, ERR2221131.contigs.RAST.CDS.906, ERR2221131.contigs.RAST.CDS.908, ERR2221131.contigs.RAST.CDS.1269, ERR2221131.contigs.RAST.CDS.1023, ERR2221131.contigs.RAST.CDS.980, ERR2221131.contigs.RAST.CDS.957, ERR2221131.contigs.RAST.CDS.955, ERR2221131.contigs.RAST.CDS.956, ERR2221131.contigs.RAST.CDS.951, ERR2221131.contigs.RAST.CDS.953, ERR2221131.contigs.RAST.CDS.952, ERR2221131.contigs.RAST.CDS.954